Glycogen biosynthesis in Lachnoanaerobaculum gingivalis

Class: Glycan biosynthesis. Proteins placed by automatic annotation (unreviewed entries).

Member: glucose-1-phosphate adenylyltransferase (EC 2.7.7.27). Genes: glgC (EHV10_00370, A0A3P3QZ67)
  alpha-D-glucose 1-phosphate + ATP + H(+) = ADP-alpha-D-glucose + diphosphate [RHEA:12120]
Member: starch synthase (EC 2.4.1.21). Genes: glgA (EHV10_00760, A0A3P3QZQ6)
  [(1->4)-alpha-D-glucosyl](n) + ADP-alpha-D-glucose = [(1->4)-alpha-D-glucosyl](n+1) + ADP + H(+) [RHEA:18189]
Other members. Genes: glgB (EHV10_02245, A0A3P3R061)
